DTDP-L-rhamnose biosynthesis in Mycolicibacterium tokaiense

Class: Carbohydrate biosynthesis. Proteins placed by automatic annotation (unreviewed entries).

Member: dTDP-4-dehydrorhamnose 3,5-epimerase (EC 5.1.3.13). Genes: rmlC (NCTC10821_01501, A0A378TEQ1)
  dTDP-4-dehydro-6-deoxy-alpha-D-glucose = dTDP-4-dehydro-beta-L-rhamnose [RHEA:16969]
Other members. Genes: rmlD (NCTC10821_01255, A0A378TAD7)
